Lysine degradation - Pseudomonas alkylphenolica
KEGG pathway palk00310
Organism: Pseudomonas alkylphenolica (Prokaryotes > Bacteria > other Gammaproteobacteria > Pseudomonas)
Derived from the reference map by orthology, which does not show that the pathway is active here.
Class: Metabolism > Amino acid metabolism

Lysine degradation, bacteria, L-lysine => glutarate => succinate/acetyl-CoA (module M00957, complete in this genome)
(1) L-Lysine => 5-Aminopentanamide. L-Lysine + Oxygen <=> 5-Aminopentanamide + CO2 + H2O (R00449, EC 1.13.12.2). Catalysed by lysine 2-monooxygenase: PSAKL28_04170.
(2) 5-Aminopentanamide => 5-Aminopentanoate. 5-Aminopentanamide + H2O <=> 5-Aminopentanoate + Ammonia (R02273, EC 3.5.1.30). Catalysed by 5-aminopentanamidase: PSAKL28_04160.
(3) 5-Aminopentanoate <=> 5-Oxopentanoate. 5-Aminopentanoate + 2-Oxoglutarate <=> 5-Oxopentanoate + L-Glutamate (R02274, EC 2.6.1.48). Catalysed by 5-aminovalerate/4-aminobutyrate aminotransferase: PSAKL28_01760.
(4) 5-Oxopentanoate <=> Glutarate. 5-Oxopentanoate + NAD+ + H2O <=> Glutarate + NADH + H+ (R02401, EC 1.2.1.20). Catalysed by succinate-semialdehyde dehydrogenase / glutarate-semialdehyde dehydrogenase: PSAKL28_33300, PSAKL28_01750.
(5) Glutarate + 2-Oxoglutarate => (S)-2-Hydroxyglutarate + Succinate. Reaction R12216. No gene is listed for this step.
(6) (S)-2-Hydroxyglutarate => 2-Oxoglutarate. (S)-2-Hydroxyglutarate + Quinone <=> 2-Oxoglutarate + Hydroquinone (R12217, EC 1.1.5.13). Catalysed by (S)-2-hydroxyglutarate dehydrogenase: PSAKL28_15690.
(7) From the product of step 4: Glutarate => Glutaryl-CoA. Glutarate + Succinyl-CoA <=> Glutaryl-CoA + Succinate (R13035, EC 2.8.3.-). Catalysed by glutaryl-CoA transferase: PSAKL28_01410.
(8) Glutaryl-CoA => Crotonoyl-CoA. Glutaryl-CoA + Electron-transferring flavoprotein <=> Crotonoyl-CoA + Reduced electron-transferring flavoprotein + CO2 (R02488, EC 1.3.8.6). Catalysed by glutaryl-CoA dehydrogenase: PSAKL28_01400.
(9) Crotonoyl-CoA => (S)-3-Hydroxybutanoyl-CoA. (S)-3-Hydroxybutanoyl-CoA <=> Crotonoyl-CoA + H2O (R03026, EC 4.2.1.17). Catalysed by enoyl-CoA hydratase: PSAKL28_35410; 3-hydroxyacyl-CoA dehydrogenase / enoyl-CoA hydratase / 3-hydroxybutyryl-CoA epimerase / enoyl-CoA isomerase: PSAKL28_16360.
(10) (S)-3-Hydroxybutanoyl-CoA <=> Acetoacetyl-CoA. (S)-3-Hydroxybutanoyl-CoA + NAD+ <=> Acetoacetyl-CoA + NADH + H+ (R01975, EC 1.1.1.35). Catalysed by 3-hydroxyacyl-CoA dehydrogenase / enoyl-CoA hydratase / 3-hydroxybutyryl-CoA epimerase / enoyl-CoA isomerase: PSAKL28_16360.
(11) Acetoacetyl-CoA => Acetyl-CoA. 2 Acetyl-CoA <=> CoA + Acetoacetyl-CoA (R00238, EC 2.3.1.9). Catalysed by acetyl-CoA C-acetyltransferase: PSAKL28_46920, PSAKL28_07410, PSAKL28_29980, PSAKL28_30770, PSAKL28_35430, PSAKL28_21750.

Lysine degradation, bacteria, L-lysine => D-lysine => succinate (module M00960, partly present)
(1) L-Lysine <=> D-Lysine. Reaction R00460. No gene is listed for this step.
(2) D-Lysine <=> 6-Amino-2-oxohexanoate (R13034). Catalysed by D-lysine oxidase: PSAKL28_27810.
(3) 6-Amino-2-oxohexanoate => Delta1-Piperideine-2-carboxylate. 6-Amino-2-oxohexanoate <=> Delta1-Piperideine-2-carboxylate + H2O (R04175). Non-enzymatic.
(4) Delta1-Piperideine-2-carboxylate => L-Pipecolate. L-Pipecolate + NADP+ <=> Delta1-Piperideine-2-carboxylate + NADPH + H+ (R02203, EC 1.5.1.21). Catalysed by delta1-piperideine-2-carboxylate reductase: PSAKL28_27760, PSAKL28_28750.
(5) L-Pipecolate => (S)-2,3,4,5-Tetrahydropyridine-2-carboxylate. (S)-2,3,4,5-Tetrahydropyridine-2-carboxylate <=> L-Pipecolate (R08414). Catalysed by L-pipecolate oxidase: PSAKL28_51210.
(6) (S)-2,3,4,5-Tetrahydropyridine-2-carboxylate => L-2-Aminoadipate 6-semialdehyde. Reaction R02317. No gene is listed for this step.
(7) L-2-Aminoadipate 6-semialdehyde <=> L-2-Aminoadipate (R13037). Catalysed by L-aminoadipate-semialdehyde dehydrogenase: PSAKL28_51220.
(8) L-2-Aminoadipate <=> 2-Oxoadipate. Reaction R01939. No gene is listed for this step.
(9) 2-Oxoadipate => (R)-2-Hydroxyglutarate. 2-Oxoadipate + Oxygen <=> (R)-2-Hydroxyglutarate + CO2 (R13011, EC 1.13.11.93). Catalysed by 2-oxoadipate dioxygenase/decarboxylase: PSAKL28_51240.
(10) (R)-2-Hydroxyglutarate <=> 2-Oxoglutarate (R13036, EC 1.1.-.-). Catalysed by (R)-2-hydroxyglutarate dehydrogenase: PSAKL28_18160.
(11) 2-Oxoglutarate => Succinate. Reaction R12216. No gene is listed for this step.

Further reactions
* [Dihydrolipoyllysine-residue succinyltransferase] S-glutaryldihydrolipoyllysine => Glutaryl-CoA. Glutaryl-CoA + Enzyme N6-(dihydrolipoyl)lysine <=> CoA + [Dihydrolipoyllysine-residue succinyltransferase] S-glutaryldihydrolipoyllysine (R02571, EC 2.3.1.61). Catalysed by 2-oxoglutarate dehydrogenase E2 component (dihydrolipoamide succinyltransferase): PSAKL28_36090.
* Enzyme N6-(dihydrolipoyl)lysine => Enzyme N6-(lipoyl)lysine. Enzyme N6-(dihydrolipoyl)lysine + NAD+ <=> Enzyme N6-(lipoyl)lysine + NADH + H+ (R07618, EC 1.8.1.4). Catalysed by dihydrolipoyl dehydrogenase: PSAKL28_36080, PSAKL28_52340, PSAKL28_37990.
* 5-Aminopentanal => 5-Aminopentanoate. 5-Aminopentanal + NAD+ + H2O <=> 5-Aminopentanoate + NADH + H+ (R12215, EC 1.2.1.19). Catalysed by aminobutyraldehyde dehydrogenase: PSAKL28_41600.
* 4-Trimethylammoniobutanal => 4-Trimethylammoniobutanoate. 4-Trimethylammoniobutanal + NAD+ + H2O <=> 4-Trimethylammoniobutanoate + NADH + H+ (R03283, EC 1.2.1.3). Catalysed by aldehyde dehydrogenase (NAD+): PSAKL28_30820, PSAKL28_23970.

Modules complete in this genome
* Lysine degradation, bacteria, L-lysine => glutarate => succinate/acetyl-CoA (M00957)
